Glyoxylate cycle in Rahnella sikkimica

Class: Carbohydrate metabolism. Proteins placed by automatic annotation (unreviewed entries).

Sub-pathway: (S)-malate from isocitrate
Step 2 of 2: malate synthase (EC 2.3.3.9). Genes: BV494_18470 (A0A2L1UV20)
  glyoxylate + acetyl-CoA + H2O = (S)-malate + CoA + H(+) [RHEA:18181]
